Organism: Corynebacterium silvaticum. Proteins placed by automatic annotation (unreviewed entries).

Sub-pathway: D-fructose 6-phosphate from N-acetylneuraminate
Step 3 of 5: N-acylglucosamine-6-phosphate 2-epimerase (EC 5.1.3.9). Genes: CBE74_11690 (A0A7U5KAE6)
  an N-acyl-D-glucosamine 6-phosphate = an N-acyl-D-mannosamine 6-phosphate [RHEA:23932]
Step 5 of 5: glucosamine-6-phosphate deaminase (EC 3.5.99.6). Genes: nagB (CBE74_11680, A0A7Y4LIM7)
  alpha-D-glucosamine 6-phosphate + H2O = beta-D-fructose 6-phosphate + NH4(+) [RHEA:12172]

Pathway: N-acetylneuraminate degradation (amino-sugar metabolism) in Corynebacterium silvaticum.
